Organism: Vigna angularis

Inferred computationally, by protein orthology, from the curated rice pathway; names of forms and residue numbers follow that pathway's proteins.

Steps, following the curated links (steps without a link are placed after those that make their inputs):

Step 1. Synthesis of 6-10 nucelotide RNA primer at origin
Equation: DNA polymerase alpha:primase:POLE:origin complex + NTP → POLE + RNA primer:origin duplex:DNA polymerase alpha:primase complex
Compartment: nucleoplasm
Catalyst: DNA polymerase alpha:primase:POLE:origin complex, DNA-directed RNA polymerase activity (EC 2.7.7.6)
Where:
  DNA polymerase alpha:primase:POLE:origin complex = complex of Homologues of POLA1, Homologues of POLA2, LR48_Vigan01g108200, Ghost homologue of POLA4, LR48_Vigan08g140200, LR48_Vigan08g140100, Ghost homologue of POLE2, LOC108343897, origin of replication
  Homologues of POLA1 = any of LOC108335998, LR48_Vigan10g271700
  Homologues of POLA2 = any of LR48_Vigan233s000100, LOC108327869
  NTP = any of ATP, CTP, GTP, UTP
  POLE = complex of POLE1, LOC108343897
  POLE1 = any of LR48_Vigan08g140200, LR48_Vigan08g140100
  RNA primer:origin duplex:DNA polymerase alpha:primase complex = complex of RNA primer, origin of replication, DNA polymerase alpha:primase
  DNA polymerase alpha:primase = complex of Homologues of POLA1, Homologues of POLA2, LR48_Vigan01g108200, Ghost homologue of POLA4
Follows, from another pathway: Binding of DNA polymerase alpha:primase at origin
Next: step 2

Step 2. Synthesis of 20 nucelotide primer at origin
Equation: RNA primer:origin duplex:DNA polymerase alpha:primase complex + dATP + dCTP + dGTP + dTTP → RNA primer:origin duplex:DNA primer
Compartment: nucleoplasm
Catalyst: DNA polymerase alpha:primase, DNA-directed DNA polymerase activity (EC 2.7.7.7)
Where:
  RNA primer:origin duplex:DNA primer = complex of DNA primer, RNA primer:origin duplex:DNA polymerase alpha:primase complex
Leads on, in another pathway, to: Binding of RFC

Step 3. MCM2-7 mediated fork unwinding
Equation: Replication Fork → Unwound Replication Fork
Compartment: nucleoplasm
Catalyst: MCM2-7, helicase activity
Where:
  MCM2-7 = complex of LOC108346542, LR48_Vigan205s008400, LOC108338907, LR48_Vigan01g248100, LOC108321043, LOC108329671
Leads on, in another pathway, to: Leading strand synthesis; Lagging strand synthesis

Step 4. Recruitment of multiple proteins at replication fork
Equation: LOC108329174 + GINS complex + MCM2-7 + Replication Fork → Unwinding complex at replication fork
Compartment: nucleoplasm
Where:
  GINS complex = complex of LR48_Vigan05g088200, LOC108327047, Ghost homologue of PSF3, LR48_Vigan1082s000200
  Unwinding complex at replication fork = complex of Replication Fork, LOC108329174, GINS complex, MCM2-7

Genes (18): LOC108321043, LOC108327047, LOC108327869, LOC108329174, LOC108329671, LOC108335998, LOC108338907, LOC108343897, LOC108346542, LR48_Vigan01g108200, LR48_Vigan01g248100, LR48_Vigan05g088200, LR48_Vigan08g140100, LR48_Vigan08g140200, LR48_Vigan1082s000200, LR48_Vigan10g271700, LR48_Vigan205s008400, LR48_Vigan233s000100

Name of the pathway: DNA replication Initiation
Plant Reactome R-VAN-9675824; GO: DNA replication initiation (GO:0006270)

Parent pathway: Synthesis of DNA